Nutrient uptake > metal homeostasis > iron > iron storage > iron transporter (PIC)
Brachypodium distachyon, MapMan bin assignment (PLAZA 5.0)

Identifier: 25.4.2.4.2
Parent bin: Nutrient uptake > metal homeostasis > iron > iron storage

Genes assigned to this bin (2):
- LOC100830265 (protein TIC 21, chloroplastic)
- LOC100821506 (protein TIC 21, chloroplastic)
